MERGEMODELS (hanpo-GEM): Phosphatidylinositol signaling system (part 1 of 2)
Organism: Ogataea polymorpha
198 reactions and 15 genes.

- 4-diphospho-1D-myo-inositol pentakisphosphate + ATP + 2 H+ -> 4,5-bis(diphospho)-1D-myo-inositol tetrakisphosphate + ADP + H2O in the cytoplasm. 4PP-IP5 pyrophosphorylation to 4,5-PP2-IP4 (EC 2.7.4.21), encoded by Hanpo2_17477. Included by getModelFromHomology
- ATP + H+ + myo-inositol hexakisphosphate -> 5-diphospho-1D-myo-inositol pentakisphosphate + ADP in the cytoplasm. 5-diphosphoinositol-1,2,3,4,6-pentakisphosphate synthase (EC 2.7.4.21), encoded by Hanpo2_17477. Included by getModelFromHomology
- 6-diphospho-1D-myo-inositol pentakisphosphate + ATP + 2 H+ -> 5,6-bis(diphospho)-1D-myo-inositol tetrakisphosphate + ADP + H2O in the cytoplasm. 6PP-IP5 pyrophosphorylation to 5,6-PP2-IP4 (EC 2.7.4.21), encoded by Hanpo2_17477. Included by getModelFromHomology
- ATP + 5 H+ + myo-inositol 1,3,4,5,6-pentakisphosphate + 2 phosphate -> 5,6-bis(diphospho)-1D-myo-inositol tetrakisphosphate + ADP + 2 H2O in the cytoplasm. diphosphoinositol-1,3,4,6-tetrakisphosphate synthase (EC 2.7.4.21), encoded by Hanpo2_17477. Included by getModelFromHomology
- H+ + phosphatidate (1-16:0, 2-16:1) + CTP <-> diphosphate + CDP-diacylglycerol (1-16:0, 2-16:1) in the endoplasmic reticulum membrane. CDP-diacylglycerol synthase (1-16:0, 2-16:1), ER membrane (EC 2.7.7.41), encoded by Hanpo2_80848. Included by getModelFromHomology
- CDP-diacylglycerol (1-16:0, 2-16:1) + myo-inositol -> H+ + CMP + 1-phosphatidyl-1D-myo-inositol (1-16:0, 2-16:1) in the endoplasmic reticulum membrane. PI synthase (1-16:0, 2-16:1), ER membrane (EC 2.7.8.11), encoded by Hanpo2_80878. Included by getModelFromHomology
- H+ + phosphatidate (1-16:1, 2-16:1) + CTP <-> diphosphate + CDP-diacylglycerol (1-16:1, 2-16:1) in the endoplasmic reticulum membrane. CDP-diacylglycerol synthase (1-16:1, 2-16:1), ER membrane (EC 2.7.7.41), encoded by Hanpo2_80848. Included by getModelFromHomology
- CDP-diacylglycerol (1-16:1, 2-16:1) + myo-inositol -> H+ + CMP + 1-phosphatidyl-1D-myo-inositol (1-16:1, 2-16:1) in the endoplasmic reticulum membrane. PI synthase (1-16:1, 2-16:1), ER membrane (EC 2.7.8.11), encoded by Hanpo2_80878. Included by getModelFromHomology
- H+ + phosphatidate (1-18:0, 2-16:1) + CTP <-> diphosphate + CDP-diacylglycerol (1-18:0, 2-16:1) in the endoplasmic reticulum membrane. CDP-diacylglycerol synthase (1-18:0, 2-16:1), ER membrane (EC 2.7.7.41), encoded by Hanpo2_80848. Included by getModelFromHomology
- CDP-diacylglycerol (1-18:0, 2-16:1) + myo-inositol -> H+ + CMP + 1-phosphatidyl-1D-myo-inositol (1-18:0, 2-16:1) in the endoplasmic reticulum membrane. PI synthase (1-18:0, 2-16:1), ER membrane (EC 2.7.8.11), encoded by Hanpo2_80878. Included by getModelFromHomology
- H+ + phosphatidate (1-18:1, 2-16:1) + CTP <-> diphosphate + CDP-diacylglycerol (1-18:1, 2-16:1) in the endoplasmic reticulum membrane. CDP-diacylglycerol synthase (1-18:1, 2-16:1), ER membrane (EC 2.7.7.41), encoded by Hanpo2_80848. Included by getModelFromHomology
- CDP-diacylglycerol (1-18:1, 2-16:1) + myo-inositol -> H+ + CMP + 1-phosphatidyl-1D-myo-inositol (1-18:1, 2-16:1) in the endoplasmic reticulum membrane. PI synthase (1-18:1, 2-16:1), ER membrane (EC 2.7.8.11), encoded by Hanpo2_80878. Included by getModelFromHomology
- H+ + phosphatidate (1-16:0, 2-18:1) + CTP <-> diphosphate + CDP-diacylglycerol (1-16:0, 2-18:1) in the endoplasmic reticulum membrane. CDP-diacylglycerol synthase (1-16:0, 2-18:1), ER membrane (EC 2.7.7.41), encoded by Hanpo2_80848. Included by getModelFromHomology
- CDP-diacylglycerol (1-16:0, 2-18:1) + myo-inositol -> H+ + CMP + 1-phosphatidyl-1D-myo-inositol (1-16:0, 2-18:1) in the endoplasmic reticulum membrane. PI synthase (1-16:0, 2-18:1), ER membrane (EC 2.7.8.11), encoded by Hanpo2_80878. Included by getModelFromHomology
- H+ + phosphatidate (1-16:1, 2-18:1) + CTP <-> diphosphate + CDP-diacylglycerol (1-16:1, 2-18:1) in the endoplasmic reticulum membrane. CDP-diacylglycerol synthase (1-16:1, 2-18:1), ER membrane (EC 2.7.7.41), encoded by Hanpo2_80848. Included by getModelFromHomology
- CDP-diacylglycerol (1-16:1, 2-18:1) + myo-inositol -> H+ + CMP + 1-phosphatidyl-1D-myo-inositol (1-16:1, 2-18:1) in the endoplasmic reticulum membrane. PI synthase (1-16:1, 2-18:1), ER membrane (EC 2.7.8.11), encoded by Hanpo2_80878. Included by getModelFromHomology
- H+ + phosphatidate (1-18:0, 2-18:1) + CTP <-> diphosphate + CDP-diacylglycerol (1-18:0, 2-18:1) in the endoplasmic reticulum membrane. CDP-diacylglycerol synthase (1-18:0, 2-18:1), ER membrane (EC 2.7.7.41), encoded by Hanpo2_80848. Included by getModelFromHomology
- CDP-diacylglycerol (1-18:0, 2-18:1) + myo-inositol -> H+ + CMP + 1-phosphatidyl-1D-myo-inositol (1-18:0, 2-18:1) in the endoplasmic reticulum membrane. PI synthase (1-18:0, 2-18:1), ER membrane (EC 2.7.8.11), encoded by Hanpo2_80878. Included by getModelFromHomology
- H+ + phosphatidate (1-18:1, 2-18:1) + CTP <-> diphosphate + CDP-diacylglycerol (1-18:1, 2-18:1) in the endoplasmic reticulum membrane. CDP-diacylglycerol synthase (1-18:1, 2-18:1), ER membrane (EC 2.7.7.41), encoded by Hanpo2_80848. Included by getModelFromHomology
- CDP-diacylglycerol (1-18:1, 2-18:1) + myo-inositol -> H+ + CMP + 1-phosphatidyl-1D-myo-inositol (1-18:1, 2-18:1) in the endoplasmic reticulum membrane. PI synthase (1-18:1, 2-18:1), ER membrane (EC 2.7.8.11), encoded by Hanpo2_80878. Included by getModelFromHomology
- phosphatidate (1-16:0, 2-16:1) + CTP + H+ <-> diphosphate + CDP-diacylglycerol (1-16:0, 2-16:1) in the mitochondrial membrane. CDP-diacylglycerol synthase (1-16:0, 2-16:1), mitochondrial membrane (EC 2.7.7.41), encoded by Hanpo2_80848. Included by getModelFromHomology
- CTP + H+ + phosphatidate (1-16:1, 2-16:1) <-> diphosphate + CDP-diacylglycerol (1-16:1, 2-16:1) in the mitochondrial membrane. CDP-diacylglycerol synthase (1-16:1, 2-16:1), mitochondrial membrane (EC 2.7.7.41), encoded by Hanpo2_80848. Included by getModelFromHomology
- CTP + H+ + phosphatidate (1-18:0, 2-16:1) <-> diphosphate + CDP-diacylglycerol (1-18:0, 2-16:1) in the mitochondrial membrane. CDP-diacylglycerol synthase (1-18:0, 2-16:1), mitochondrial membrane (EC 2.7.7.41), encoded by Hanpo2_80848. Included by getModelFromHomology
- CTP + H+ + phosphatidate (1-18:1, 2-16:1) <-> diphosphate + CDP-diacylglycerol (1-18:1, 2-16:1) in the mitochondrial membrane. CDP-diacylglycerol synthase (1-18:1, 2-16:1), mitochondrial membrane (EC 2.7.7.41), encoded by Hanpo2_80848. Included by getModelFromHomology
- CTP + H+ + phosphatidate (1-16:0, 2-18:1) <-> diphosphate + CDP-diacylglycerol (1-16:0, 2-18:1) in the mitochondrial membrane. CDP-diacylglycerol synthase (1-16:0, 2-18:1), mitochondrial membrane (EC 2.7.7.41), encoded by Hanpo2_80848. Included by getModelFromHomology
- CTP + H+ + phosphatidate (1-16:1, 2-18:1) <-> diphosphate + CDP-diacylglycerol (1-16:1, 2-18:1) in the mitochondrial membrane. CDP-diacylglycerol synthase (1-16:1, 2-18:1), mitochondrial membrane (EC 2.7.7.41), encoded by Hanpo2_80848. Included by getModelFromHomology
- 1-phosphatidyl-1D-myo-inositol (1-16:0, 2-16:1) + ATP -> H+ + ADP + 1-phosphatidyl-1D-myo-inositol 4-phosphate (1-16:0, 2-16:1) in the vacuolar membrane. phosphatidylinositol 4-kinase (1-16:0, 2-16:1), vacuolar membrane (EC 2.7.1.67), encoded by Hanpo2_13110. Included by getModelFromHomology
- ATP + 1-phosphatidyl-1D-myo-inositol (1-16:1, 2-16:1) -> H+ + ADP + 1-phosphatidyl-1D-myo-inositol 4-phosphate (1-16:1, 2-16:1) in the vacuolar membrane. phosphatidylinositol 4-kinase (1-16:1, 2-16:1), vacuolar membrane (EC 2.7.1.67), encoded by Hanpo2_13110. Included by getModelFromHomology
- ATP + 1-phosphatidyl-1D-myo-inositol (1-18:0, 2-16:1) -> H+ + ADP + 1-phosphatidyl-1D-myo-inositol 4-phosphate (1-18:0, 2-16:1) in the vacuolar membrane. phosphatidylinositol 4-kinase (1-18:0, 2-16:1), vacuolar membrane (EC 2.7.1.67), encoded by Hanpo2_13110. Included by getModelFromHomology
- ATP + 1-phosphatidyl-1D-myo-inositol (1-18:1, 2-16:1) -> H+ + ADP + 1-phosphatidyl-1D-myo-inositol 4-phosphate (1-18:1, 2-16:1) in the vacuolar membrane. phosphatidylinositol 4-kinase (1-18:1, 2-16:1), vacuolar membrane (EC 2.7.1.67), encoded by Hanpo2_13110. Included by getModelFromHomology
- ATP + 1-phosphatidyl-1D-myo-inositol (1-16:0, 2-18:1) -> H+ + ADP + 1-phosphatidyl-1D-myo-inositol 4-phosphate (1-16:0, 2-18:1) in the vacuolar membrane. phosphatidylinositol 4-kinase (1-16:0, 2-18:1), vacuolar membrane (EC 2.7.1.67), encoded by Hanpo2_13110. Included by getModelFromHomology
- ATP + 1-phosphatidyl-1D-myo-inositol (1-16:1, 2-18:1) -> H+ + ADP + 1-phosphatidyl-1D-myo-inositol 4-phosphate (1-16:1, 2-18:1) in the vacuolar membrane. phosphatidylinositol 4-kinase (1-16:1, 2-18:1), vacuolar membrane (EC 2.7.1.67), encoded by Hanpo2_13110. Included by getModelFromHomology
- ATP + 1-phosphatidyl-1D-myo-inositol (1-18:0, 2-18:1) -> H+ + ADP + 1-phosphatidyl-1D-myo-inositol 4-phosphate (1-18:0, 2-18:1) in the vacuolar membrane. phosphatidylinositol 4-kinase (1-18:0, 2-18:1), vacuolar membrane (EC 2.7.1.67), encoded by Hanpo2_13110. Included by getModelFromHomology
- ATP + 1-phosphatidyl-1D-myo-inositol (1-18:1, 2-18:1) -> H+ + ADP + 1-phosphatidyl-1D-myo-inositol 4-phosphate (1-18:1, 2-18:1) in the vacuolar membrane. phosphatidylinositol 4-kinase (1-18:1, 2-18:1), vacuolar membrane (EC 2.7.1.67), encoded by Hanpo2_13110. Included by getModelFromHomology
- ATP + 1-phosphatidyl-1D-myo-inositol (1-16:0, 2-16:1) -> ADP + H+ + 1-phosphatidyl-1D-myo-inositol 4-phosphate (1-16:0, 2-16:1) in the nucleus. phosphatidylinositol 4-kinase (1-16:0, 2-16:1), nucleus (EC 2.7.1.67), encoded by Hanpo2_15090 or Hanpo2_17481. Included by getModelFromHomology
- ATP + 1-phosphatidyl-1D-myo-inositol 4-phosphate (1-16:0, 2-16:1) -> ADP + H+ + 1-phosphatidyl-1D-myo-inositol 4,5-bisphosphate (1-16:0, 2-16:1) in the nucleus. PI 4-P 5-kinase (1-16:0, 2-16:1), nucleus (EC 2.7.1.68), encoded by Hanpo2_45305. Included by getModelFromHomology
- H2O + 1-phosphatidyl-1D-myo-inositol 4,5-bisphosphate (1-16:0, 2-16:1) -> 1D-myo-inositol 1,4,5-trisphosphate + H+ + diglyceride (1-16:0, 2-16:1) in the nucleus. PI 4,5-P2 phospholipase C (1-16:0, 2-16:1), nucleus (EC 3.1.4.11), encoded by Hanpo2_101240. Included by getModelFromHomology
- 1D-myo-inositol 1,4,5-trisphosphate + ATP + H+ -> 1D-myo-inositol 1,4,5,6-tetrakisphosphate + ADP in the nucleus. inositol-1,4,5-triphosphate 6-kinase, nucleus (EC 2.7.1.151), encoded by Hanpo2_15319. Included by getModelFromHomology
- 1D-myo-inositol 1,4,5,6-tetrakisphosphate + ATP + H+ -> ADP + myo-inositol 1,3,4,5,6-pentakisphosphate in the nucleus. inositol-1,4,5,6- tetrakisphosphate 3-kinase, nucleus (EC 2.7.1.151), encoded by Hanpo2_15319. Included by getModelFromHomology
- 1D-myo-inositol 1,4,5-trisphosphate + ATP + H+ -> 1D-myo-inositol 1,3,4,5-tetrakisphosphate + ADP in the nucleus. inositol-1,4,5-trisphosphate 3-kinase, nucleus (EC 2.7.1.151), encoded by Hanpo2_15319. Included by getModelFromHomology
- 1D-myo-inositol 1,3,4,5-tetrakisphosphate + ATP + H+ -> ADP + myo-inositol 1,3,4,5,6-pentakisphosphate in the nucleus. inositol-1,3,4,5-triphosphate 6-kinase, nucleus (EC 2.7.1.151), encoded by Hanpo2_15319. Included by getModelFromHomology
- ATP + 1-phosphatidyl-1D-myo-inositol (1-16:1, 2-16:1) -> ADP + H+ + 1-phosphatidyl-1D-myo-inositol 4-phosphate (1-16:1, 2-16:1) in the nucleus. phosphatidylinositol 4-kinase (1-16:1, 2-16:1), nucleus (EC 2.7.1.67), encoded by Hanpo2_15090 or Hanpo2_17481. Included by getModelFromHomology
- ATP + 1-phosphatidyl-1D-myo-inositol 4-phosphate (1-16:1, 2-16:1) -> ADP + H+ + 1-phosphatidyl-1D-myo-inositol 4,5-bisphosphate (1-16:1, 2-16:1) in the nucleus. PI 4-P 5-kinase (1-16:1, 2-16:1), nucleus (EC 2.7.1.68), encoded by Hanpo2_45305. Included by getModelFromHomology
- H2O + 1-phosphatidyl-1D-myo-inositol 4,5-bisphosphate (1-16:1, 2-16:1) -> 1D-myo-inositol 1,4,5-trisphosphate + H+ + diglyceride (1-16:1, 2-16:1) in the nucleus. PI 4,5-P2 phospholipase C (1-16:1, 2-16:1), nucleus (EC 3.1.4.11), encoded by Hanpo2_101240. Included by getModelFromHomology
- ATP + 1-phosphatidyl-1D-myo-inositol (1-18:0, 2-16:1) -> ADP + H+ + 1-phosphatidyl-1D-myo-inositol 4-phosphate (1-18:0, 2-16:1) in the nucleus. phosphatidylinositol 4-kinase (1-18:0, 2-16:1), nucleus (EC 2.7.1.67), encoded by Hanpo2_15090 or Hanpo2_17481. Included by getModelFromHomology
- ATP + 1-phosphatidyl-1D-myo-inositol 4-phosphate (1-18:0, 2-16:1) -> ADP + H+ + 1-phosphatidyl-1D-myo-inositol 4,5-bisphosphate (1-18:0, 2-16:1) in the nucleus. PI 4-P 5-kinase (1-18:0, 2-16:1), nucleus (EC 2.7.1.68), encoded by Hanpo2_45305. Included by getModelFromHomology
- H2O + 1-phosphatidyl-1D-myo-inositol 4,5-bisphosphate (1-18:0, 2-16:1) -> 1D-myo-inositol 1,4,5-trisphosphate + H+ + diglyceride (1-18:0, 2-16:1) in the nucleus. PI 4,5-P2 phospholipase C (1-18:0, 2-16:1), nucleus (EC 3.1.4.11), encoded by Hanpo2_101240. Included by getModelFromHomology
- ATP + 1-phosphatidyl-1D-myo-inositol (1-18:1, 2-16:1) -> ADP + H+ + 1-phosphatidyl-1D-myo-inositol 4-phosphate (1-18:1, 2-16:1) in the nucleus. phosphatidylinositol 4-kinase (1-18:1, 2-16:1), nucleus (EC 2.7.1.67), encoded by Hanpo2_15090 or Hanpo2_17481. Included by getModelFromHomology
- ATP + 1-phosphatidyl-1D-myo-inositol 4-phosphate (1-18:1, 2-16:1) -> ADP + H+ + 1-phosphatidyl-1D-myo-inositol 4,5-bisphosphate (1-18:1, 2-16:1) in the nucleus. PI 4-P 5-kinase (1-18:1, 2-16:1), nucleus (EC 2.7.1.68), encoded by Hanpo2_45305. Included by getModelFromHomology
- H2O + 1-phosphatidyl-1D-myo-inositol 4,5-bisphosphate (1-18:1, 2-16:1) -> 1D-myo-inositol 1,4,5-trisphosphate + H+ + diglyceride (1-18:1, 2-16:1) in the nucleus. PI 4,5-P2 phospholipase C (1-18:1, 2-16:1), nucleus (EC 3.1.4.11), encoded by Hanpo2_101240. Included by getModelFromHomology
- ATP + 1-phosphatidyl-1D-myo-inositol (1-16:0, 2-18:1) -> ADP + H+ + 1-phosphatidyl-1D-myo-inositol 4-phosphate (1-16:0, 2-18:1) in the nucleus. phosphatidylinositol 4-kinase (1-16:0, 2-18:1), nucleus (EC 2.7.1.67), encoded by Hanpo2_15090 or Hanpo2_17481. Included by getModelFromHomology
- ATP + 1-phosphatidyl-1D-myo-inositol 4-phosphate (1-16:0, 2-18:1) -> ADP + H+ + 1-phosphatidyl-1D-myo-inositol 4,5-bisphosphate (1-16:0, 2-18:1) in the nucleus. PI 4-P 5-kinase (1-16:0, 2-18:1), nucleus (EC 2.7.1.68), encoded by Hanpo2_45305. Included by getModelFromHomology
- H2O + 1-phosphatidyl-1D-myo-inositol 4,5-bisphosphate (1-16:0, 2-18:1) -> 1D-myo-inositol 1,4,5-trisphosphate + H+ + diglyceride (1-16:0, 2-18:1) in the nucleus. PI 4,5-P2 phospholipase C (1-16:0, 2-18:1), nucleus (EC 3.1.4.11), encoded by Hanpo2_101240. Included by getModelFromHomology
- ATP + 1-phosphatidyl-1D-myo-inositol (1-16:1, 2-18:1) -> ADP + H+ + 1-phosphatidyl-1D-myo-inositol 4-phosphate (1-16:1, 2-18:1) in the nucleus. phosphatidylinositol 4-kinase (1-16:1, 2-18:1), nucleus (EC 2.7.1.67), encoded by Hanpo2_15090 or Hanpo2_17481. Included by getModelFromHomology
- ATP + 1-phosphatidyl-1D-myo-inositol 4-phosphate (1-16:1, 2-18:1) -> ADP + H+ + 1-phosphatidyl-1D-myo-inositol 4,5-bisphosphate (1-16:1, 2-18:1) in the nucleus. PI 4-P 5-kinase (1-16:1, 2-18:1), nucleus (EC 2.7.1.68), encoded by Hanpo2_45305. Included by getModelFromHomology
- H2O + 1-phosphatidyl-1D-myo-inositol 4,5-bisphosphate (1-16:1, 2-18:1) -> 1D-myo-inositol 1,4,5-trisphosphate + H+ + diglyceride (1-16:1, 2-18:1) in the nucleus. PI 4,5-P2 phospholipase C (1-16:1, 2-18:1), nucleus (EC 3.1.4.11), encoded by Hanpo2_101240. Included by getModelFromHomology
- ATP + 1-phosphatidyl-1D-myo-inositol (1-18:0, 2-18:1) -> ADP + H+ + 1-phosphatidyl-1D-myo-inositol 4-phosphate (1-18:0, 2-18:1) in the nucleus. phosphatidylinositol 4-kinase (1-18:0, 2-18:1), nucleus (EC 2.7.1.67), encoded by Hanpo2_15090 or Hanpo2_17481. Included by getModelFromHomology
- ATP + 1-phosphatidyl-1D-myo-inositol 4-phosphate (1-18:0, 2-18:1) -> ADP + H+ + 1-phosphatidyl-1D-myo-inositol 4,5-bisphosphate (1-18:0, 2-18:1) in the nucleus. PI 4-P 5-kinase (1-18:0, 2-18:1), nucleus (EC 2.7.1.68), encoded by Hanpo2_45305. Included by getModelFromHomology
- H2O + 1-phosphatidyl-1D-myo-inositol 4,5-bisphosphate (1-18:0, 2-18:1) -> 1D-myo-inositol 1,4,5-trisphosphate + H+ + diglyceride (1-18:0, 2-18:1) in the nucleus. PI 4,5-P2 phospholipase C (1-18:0, 2-18:1), nucleus (EC 3.1.4.11), encoded by Hanpo2_101240. Included by getModelFromHomology
- ATP + 1-phosphatidyl-1D-myo-inositol (1-18:1, 2-18:1) -> ADP + H+ + 1-phosphatidyl-1D-myo-inositol 4-phosphate (1-18:1, 2-18:1) in the nucleus. phosphatidylinositol 4-kinase (1-18:1, 2-18:1), nucleus (EC 2.7.1.67), encoded by Hanpo2_15090 or Hanpo2_17481. Included by getModelFromHomology
- ATP + 1-phosphatidyl-1D-myo-inositol 4-phosphate (1-18:1, 2-18:1) -> ADP + H+ + 1-phosphatidyl-1D-myo-inositol 4,5-bisphosphate (1-18:1, 2-18:1) in the nucleus. PI 4-P 5-kinase (1-18:1, 2-18:1), nucleus (EC 2.7.1.68), encoded by Hanpo2_45305. Included by getModelFromHomology
- H2O + 1-phosphatidyl-1D-myo-inositol 4,5-bisphosphate (1-18:1, 2-18:1) -> 1D-myo-inositol 1,4,5-trisphosphate + H+ + diglyceride (1-18:1, 2-18:1) in the nucleus. PI 4,5-P2 phospholipase C (1-18:1, 2-18:1), nucleus (EC 3.1.4.11), encoded by Hanpo2_101240. Included by getModelFromHomology
- ATP + 1-phosphatidyl-1D-myo-inositol 3-phosphate (1-16:0, 2-16:1) -> H+ + ADP + 1-phosphatidyl-1D-myo-inositol 3,5-bisphosphate (1-16:0, 2-16:1) in the vacuolar membrane. PI 3-P 5-kinase (1-16:0, 2-16:1), vacuolar membrane (EC 2.7.1.150), encoded by Hanpo2_14446. Included by getModelFromHomology
- ATP + 1-phosphatidyl-1D-myo-inositol 3-phosphate (1-16:1, 2-16:1) -> H+ + ADP + 1-phosphatidyl-1D-myo-inositol 3,5-bisphosphate (1-16:1, 2-16:1) in the vacuolar membrane. PI 3-P 5-kinase (1-16:1, 2-16:1), vacuolar membrane (EC 2.7.1.150), encoded by Hanpo2_14446. Included by getModelFromHomology
- ATP + 1-phosphatidyl-1D-myo-inositol 3-phosphate (1-18:0, 2-16:1) -> H+ + ADP + 1-phosphatidyl-1D-myo-inositol 3,5-bisphosphate (1-18:0, 2-16:1) in the vacuolar membrane. PI 3-P 5-kinase (1-18:0, 2-16:1), vacuolar membrane (EC 2.7.1.150), encoded by Hanpo2_14446. Included by getModelFromHomology
- ATP + 1-phosphatidyl-1D-myo-inositol 3-phosphate (1-18:1, 2-16:1) -> H+ + ADP + 1-phosphatidyl-1D-myo-inositol 3,5-bisphosphate (1-18:1, 2-16:1) in the vacuolar membrane. PI 3-P 5-kinase (1-18:1, 2-16:1), vacuolar membrane (EC 2.7.1.150), encoded by Hanpo2_14446. Included by getModelFromHomology
- ATP + 1-phosphatidyl-1D-myo-inositol 3-phosphate (1-16:0, 2-18:1) -> H+ + ADP + 1-phosphatidyl-1D-myo-inositol 3,5-bisphosphate (1-16:0, 2-18:1) in the vacuolar membrane. PI 3-P 5-kinase (1-16:0, 2-18:1), vacuolar membrane (EC 2.7.1.150), encoded by Hanpo2_14446. Included by getModelFromHomology
- ATP + 1-phosphatidyl-1D-myo-inositol 3-phosphate (1-16:1, 2-18:1) -> H+ + ADP + 1-phosphatidyl-1D-myo-inositol 3,5-bisphosphate (1-16:1, 2-18:1) in the vacuolar membrane. PI 3-P 5-kinase (1-16:1, 2-18:1), vacuolar membrane (EC 2.7.1.150), encoded by Hanpo2_14446. Included by getModelFromHomology
- ATP + 1-phosphatidyl-1D-myo-inositol 3-phosphate (1-18:0, 2-18:1) -> H+ + ADP + 1-phosphatidyl-1D-myo-inositol 3,5-bisphosphate (1-18:0, 2-18:1) in the vacuolar membrane. PI 3-P 5-kinase (1-18:0, 2-18:1), vacuolar membrane (EC 2.7.1.150), encoded by Hanpo2_14446. Included by getModelFromHomology
- ATP + 1-phosphatidyl-1D-myo-inositol 3-phosphate (1-18:1, 2-18:1) -> H+ + ADP + 1-phosphatidyl-1D-myo-inositol 3,5-bisphosphate (1-18:1, 2-18:1) in the vacuolar membrane. PI 3-P 5-kinase (1-18:1, 2-18:1), vacuolar membrane (EC 2.7.1.150), encoded by Hanpo2_14446. Included by getModelFromHomology
- H2O + 1-phosphatidyl-1D-myo-inositol 4,5-bisphosphate (1-16:0, 2-16:1) -> H+ + diglyceride (1-16:0, 2-16:1) + 1D-myo-inositol 1,4,5-trisphosphate in the cytoplasm. PI 4,5-P2 phospholipase C (1-16:0, 2-16:1), cytoplasm (EC 3.1.4.11), encoded by Hanpo2_101240. Included by getModelFromHomology
- H2O + 1-phosphatidyl-1D-myo-inositol 4,5-bisphosphate (1-16:1, 2-16:1) -> H+ + 1D-myo-inositol 1,4,5-trisphosphate + diglyceride (1-16:1, 2-16:1) in the cytoplasm. PI 4,5-P2 phospholipase C (1-16:1, 2-16:1), cytoplasm (EC 3.1.4.11), encoded by Hanpo2_101240. Included by getModelFromHomology
- H2O + 1-phosphatidyl-1D-myo-inositol 4,5-bisphosphate (1-18:0, 2-16:1) -> H+ + 1D-myo-inositol 1,4,5-trisphosphate + diglyceride (1-18:0, 2-16:1) in the cytoplasm. PI 4,5-P2 phospholipase C (1-18:0, 2-16:1), cytoplasm (EC 3.1.4.11), encoded by Hanpo2_101240. Included by getModelFromHomology
- H2O + 1-phosphatidyl-1D-myo-inositol 4,5-bisphosphate (1-18:1, 2-16:1) -> H+ + 1D-myo-inositol 1,4,5-trisphosphate + diglyceride (1-18:1, 2-16:1) in the cytoplasm. PI 4,5-P2 phospholipase C (1-18:1, 2-16:1), cytoplasm (EC 3.1.4.11), encoded by Hanpo2_101240. Included by getModelFromHomology
- H2O + 1-phosphatidyl-1D-myo-inositol 4,5-bisphosphate (1-16:0, 2-18:1) -> H+ + 1D-myo-inositol 1,4,5-trisphosphate + diglyceride (1-16:0, 2-18:1) in the cytoplasm. PI 4,5-P2 phospholipase C (1-16:0, 2-18:1), cytoplasm (EC 3.1.4.11), encoded by Hanpo2_101240. Included by getModelFromHomology
- H2O + 1-phosphatidyl-1D-myo-inositol 4,5-bisphosphate (1-16:1, 2-18:1) -> H+ + 1D-myo-inositol 1,4,5-trisphosphate + diglyceride (1-16:1, 2-18:1) in the cytoplasm. PI 4,5-P2 phospholipase C (1-16:1, 2-18:1), cytoplasm (EC 3.1.4.11), encoded by Hanpo2_101240. Included by getModelFromHomology
- H2O + 1-phosphatidyl-1D-myo-inositol 4,5-bisphosphate (1-18:0, 2-18:1) -> H+ + 1D-myo-inositol 1,4,5-trisphosphate + diglyceride (1-18:0, 2-18:1) in the cytoplasm. PI 4,5-P2 phospholipase C (1-18:0, 2-18:1), cytoplasm (EC 3.1.4.11), encoded by Hanpo2_101240. Included by getModelFromHomology
- H2O + 1-phosphatidyl-1D-myo-inositol 4,5-bisphosphate (1-18:1, 2-18:1) -> H+ + 1D-myo-inositol 1,4,5-trisphosphate + diglyceride (1-18:1, 2-18:1) in the cytoplasm. PI 4,5-P2 phospholipase C (1-18:1, 2-18:1), cytoplasm (EC 3.1.4.11), encoded by Hanpo2_101240. Included by getModelFromHomology
- H2O + 1-phosphatidyl-1D-myo-inositol 3-phosphate (1-16:0, 2-16:1) -> phosphate + 1-phosphatidyl-1D-myo-inositol (1-16:0, 2-16:1) in the endoplasmic reticulum membrane. PI 3-P phosphatase (1-16:0, 2-16:1), ER membrane (EC 3.1.3.-), encoded by Hanpo2_82309. Included by getModelFromHomology
- H2O + 1-phosphatidyl-1D-myo-inositol 3-phosphate (1-16:1, 2-16:1) -> phosphate + 1-phosphatidyl-1D-myo-inositol (1-16:1, 2-16:1) in the endoplasmic reticulum membrane. PI 3-P phosphatase (1-16:1, 2-16:1), ER membrane (EC 3.1.3.-), encoded by Hanpo2_82309. Included by getModelFromHomology
- H2O + 1-phosphatidyl-1D-myo-inositol 3-phosphate (1-18:0, 2-16:1) -> phosphate + 1-phosphatidyl-1D-myo-inositol (1-18:0, 2-16:1) in the endoplasmic reticulum membrane. PI 3-P phosphatase (1-18:0, 2-16:1), ER membrane (EC 3.1.3.-), encoded by Hanpo2_82309. Included by getModelFromHomology
- H2O + 1-phosphatidyl-1D-myo-inositol 3-phosphate (1-18:1, 2-16:1) -> phosphate + 1-phosphatidyl-1D-myo-inositol (1-18:1, 2-16:1) in the endoplasmic reticulum membrane. PI 3-P phosphatase (1-18:1, 2-16:1), ER membrane (EC 3.1.3.-), encoded by Hanpo2_82309. Included by getModelFromHomology
- H2O + 1-phosphatidyl-1D-myo-inositol 3-phosphate (1-16:0, 2-18:1) -> phosphate + 1-phosphatidyl-1D-myo-inositol (1-16:0, 2-18:1) in the endoplasmic reticulum membrane. PI 3-P phosphatase (1-16:0, 2-18:1), ER membrane (EC 3.1.3.-), encoded by Hanpo2_82309. Included by getModelFromHomology
- H2O + 1-phosphatidyl-1D-myo-inositol 3-phosphate (1-16:1, 2-18:1) -> phosphate + 1-phosphatidyl-1D-myo-inositol (1-16:1, 2-18:1) in the endoplasmic reticulum membrane. PI 3-P phosphatase (1-16:1, 2-18:1), ER membrane (EC 3.1.3.-), encoded by Hanpo2_82309. Included by getModelFromHomology
- H2O + 1-phosphatidyl-1D-myo-inositol 3-phosphate (1-18:0, 2-18:1) -> phosphate + 1-phosphatidyl-1D-myo-inositol (1-18:0, 2-18:1) in the endoplasmic reticulum membrane. PI 3-P phosphatase (1-18:0, 2-18:1), ER membrane (EC 3.1.3.-), encoded by Hanpo2_82309. Included by getModelFromHomology
- H2O + 1-phosphatidyl-1D-myo-inositol 3-phosphate (1-18:1, 2-18:1) -> phosphate + 1-phosphatidyl-1D-myo-inositol (1-18:1, 2-18:1) in the endoplasmic reticulum membrane. PI 3-P phosphatase (1-18:1, 2-18:1), ER membrane (EC 3.1.3.-), encoded by Hanpo2_82309. Included by getModelFromHomology
- H2O + 1-phosphatidyl-1D-myo-inositol 3-phosphate (1-16:0, 2-16:1) -> phosphate + 1-phosphatidyl-1D-myo-inositol (1-16:0, 2-16:1) in the Golgi membrane. PI 3-P phosphatase (1-16:0, 2-16:1), Golgi membrane (EC 3.1.3.-), encoded by Hanpo2_82309. Included by getModelFromHomology
- 1-phosphatidyl-1D-myo-inositol (1-16:0, 2-16:1) + ATP -> H+ + ADP + 1-phosphatidyl-1D-myo-inositol 4-phosphate (1-16:0, 2-16:1) in the Golgi membrane. phosphatidylinositol 4-kinase (1-16:0, 2-16:1), Golgi membrane (EC 2.7.1.67), encoded by (Hanpo2_101073 and Hanpo2_15090) or Hanpo2_17481. Included by getModelFromHomology
- H2O + 1-phosphatidyl-1D-myo-inositol 4-phosphate (1-16:0, 2-16:1) -> phosphate + 1-phosphatidyl-1D-myo-inositol (1-16:0, 2-16:1) in the Golgi membrane. PI 4-P phosphatase (1-16:0, 2-16:1), Golgi membrane (EC 3.1.3.-), encoded by Hanpo2_82309. Included by getModelFromHomology
- H2O + 1-phosphatidyl-1D-myo-inositol 3-phosphate (1-16:1, 2-16:1) -> phosphate + 1-phosphatidyl-1D-myo-inositol (1-16:1, 2-16:1) in the Golgi membrane. PI 3-P phosphatase (1-16:1, 2-16:1), Golgi membrane (EC 3.1.3.-), encoded by Hanpo2_82309. Included by getModelFromHomology
- ATP + 1-phosphatidyl-1D-myo-inositol (1-16:1, 2-16:1) -> H+ + ADP + 1-phosphatidyl-1D-myo-inositol 4-phosphate (1-16:1, 2-16:1) in the Golgi membrane. phosphatidylinositol 4-kinase (1-16:1, 2-16:1), Golgi membrane (EC 2.7.1.67), encoded by (Hanpo2_101073 and Hanpo2_15090) or Hanpo2_17481. Included by getModelFromHomology
- H2O + 1-phosphatidyl-1D-myo-inositol 4-phosphate (1-16:1, 2-16:1) -> phosphate + 1-phosphatidyl-1D-myo-inositol (1-16:1, 2-16:1) in the Golgi membrane. PI 4-P phosphatase (1-16:1, 2-16:1), Golgi membrane (EC 3.1.3.-), encoded by Hanpo2_82309. Included by getModelFromHomology
- H2O + 1-phosphatidyl-1D-myo-inositol 3-phosphate (1-18:0, 2-16:1) -> phosphate + 1-phosphatidyl-1D-myo-inositol (1-18:0, 2-16:1) in the Golgi membrane. PI 3-P phosphatase (1-18:0, 2-16:1), Golgi membrane (EC 3.1.3.-), encoded by Hanpo2_82309. Included by getModelFromHomology
- ATP + 1-phosphatidyl-1D-myo-inositol (1-18:0, 2-16:1) -> H+ + ADP + 1-phosphatidyl-1D-myo-inositol 4-phosphate (1-18:0, 2-16:1) in the Golgi membrane. phosphatidylinositol 4-kinase (1-18:0, 2-16:1), Golgi membrane (EC 2.7.1.67), encoded by (Hanpo2_101073 and Hanpo2_15090) or Hanpo2_17481. Included by getModelFromHomology
- H2O + 1-phosphatidyl-1D-myo-inositol 4-phosphate (1-18:0, 2-16:1) -> phosphate + 1-phosphatidyl-1D-myo-inositol (1-18:0, 2-16:1) in the Golgi membrane. PI 4-P phosphatase (1-18:0, 2-16:1), Golgi membrane (EC 3.1.3.-), encoded by Hanpo2_82309. Included by getModelFromHomology
- H2O + 1-phosphatidyl-1D-myo-inositol 3-phosphate (1-18:1, 2-16:1) -> phosphate + 1-phosphatidyl-1D-myo-inositol (1-18:1, 2-16:1) in the Golgi membrane. PI 3-P phosphatase (1-18:1, 2-16:1), Golgi membrane (EC 3.1.3.-), encoded by Hanpo2_82309. Included by getModelFromHomology
- ATP + 1-phosphatidyl-1D-myo-inositol (1-18:1, 2-16:1) -> H+ + ADP + 1-phosphatidyl-1D-myo-inositol 4-phosphate (1-18:1, 2-16:1) in the Golgi membrane. phosphatidylinositol 4-kinase (1-18:1, 2-16:1), Golgi membrane (EC 2.7.1.67), encoded by (Hanpo2_101073 and Hanpo2_15090) or Hanpo2_17481. Included by getModelFromHomology
- H2O + 1-phosphatidyl-1D-myo-inositol 4-phosphate (1-18:1, 2-16:1) -> phosphate + 1-phosphatidyl-1D-myo-inositol (1-18:1, 2-16:1) in the Golgi membrane. PI 4-P phosphatase (1-18:1, 2-16:1), Golgi membrane (EC 3.1.3.-), encoded by Hanpo2_82309. Included by getModelFromHomology
- H2O + 1-phosphatidyl-1D-myo-inositol 3-phosphate (1-16:0, 2-18:1) -> phosphate + 1-phosphatidyl-1D-myo-inositol (1-16:0, 2-18:1) in the Golgi membrane. PI 3-P phosphatase (1-16:0, 2-18:1), Golgi membrane (EC 3.1.3.-), encoded by Hanpo2_82309. Included by getModelFromHomology
- ATP + 1-phosphatidyl-1D-myo-inositol (1-16:0, 2-18:1) -> H+ + ADP + 1-phosphatidyl-1D-myo-inositol 4-phosphate (1-16:0, 2-18:1) in the Golgi membrane. phosphatidylinositol 4-kinase (1-16:0, 2-18:1), Golgi membrane (EC 2.7.1.67), encoded by (Hanpo2_101073 and Hanpo2_15090) or Hanpo2_17481. Included by getModelFromHomology
- H2O + 1-phosphatidyl-1D-myo-inositol 4-phosphate (1-16:0, 2-18:1) -> phosphate + 1-phosphatidyl-1D-myo-inositol (1-16:0, 2-18:1) in the Golgi membrane. PI 4-P phosphatase (1-16:0, 2-18:1), Golgi membrane (EC 3.1.3.-), encoded by Hanpo2_82309. Included by getModelFromHomology
- H2O + 1-phosphatidyl-1D-myo-inositol 3-phosphate (1-16:1, 2-18:1) -> phosphate + 1-phosphatidyl-1D-myo-inositol (1-16:1, 2-18:1) in the Golgi membrane. PI 3-P phosphatase (1-16:1, 2-18:1), Golgi membrane (EC 3.1.3.-), encoded by Hanpo2_82309. Included by getModelFromHomology
- ATP + 1-phosphatidyl-1D-myo-inositol (1-16:1, 2-18:1) -> H+ + ADP + 1-phosphatidyl-1D-myo-inositol 4-phosphate (1-16:1, 2-18:1) in the Golgi membrane. phosphatidylinositol 4-kinase (1-16:1, 2-18:1), Golgi membrane (EC 2.7.1.67), encoded by (Hanpo2_101073 and Hanpo2_15090) or Hanpo2_17481. Included by getModelFromHomology
- H2O + 1-phosphatidyl-1D-myo-inositol 4-phosphate (1-16:1, 2-18:1) -> phosphate + 1-phosphatidyl-1D-myo-inositol (1-16:1, 2-18:1) in the Golgi membrane. PI 4-P phosphatase (1-16:1, 2-18:1), Golgi membrane (EC 3.1.3.-), encoded by Hanpo2_82309. Included by getModelFromHomology
- H2O + 1-phosphatidyl-1D-myo-inositol 3-phosphate (1-18:0, 2-18:1) -> phosphate + 1-phosphatidyl-1D-myo-inositol (1-18:0, 2-18:1) in the Golgi membrane. PI 3-P phosphatase (1-18:0, 2-18:1), Golgi membrane (EC 3.1.3.-), encoded by Hanpo2_82309. Included by getModelFromHomology
- ATP + 1-phosphatidyl-1D-myo-inositol (1-18:0, 2-18:1) -> H+ + ADP + 1-phosphatidyl-1D-myo-inositol 4-phosphate (1-18:0, 2-18:1) in the Golgi membrane. phosphatidylinositol 4-kinase (1-18:0, 2-18:1), Golgi membrane (EC 2.7.1.67), encoded by (Hanpo2_101073 and Hanpo2_15090) or Hanpo2_17481. Included by getModelFromHomology
- H2O + 1-phosphatidyl-1D-myo-inositol 4-phosphate (1-18:0, 2-18:1) -> phosphate + 1-phosphatidyl-1D-myo-inositol (1-18:0, 2-18:1) in the Golgi membrane. PI 4-P phosphatase (1-18:0, 2-18:1), Golgi membrane (EC 3.1.3.-), encoded by Hanpo2_82309. Included by getModelFromHomology